Chlorocyclohexane and chlorobenzene degradation - Sphingosinicella microcystinivorans
KEGG pathway smic00361
Organism: Sphingosinicella microcystinivorans (Prokaryotes > Bacteria > Alphaproteobacteria > Sphingosinicella)
The steps and any description are KEGG's general ones. This genome's genes are matched to them by orthology.
Class: Metabolism > Xenobiotics biodegradation and metabolism

[Reactions]
* 2-Chloromaleylacetate => 2-Maleylacetate. 2-Chloromaleylacetate + NADH <=> 2-Maleylacetate + NAD+ + Cl- (R05355, EC 1.3.1.32). Catalysed by maleylacetate reductase: SmB9_21830.
* 1,3,4,6-Tetrachloro-1,4-cyclohexadiene => 2,4,5-Trichloro-2,5-cyclohexadiene-1-ol. 1,3,4,6-Tetrachloro-1,4-cyclohexadiene + H2O <=> 2,4,5-Trichloro-2,5-cyclohexadiene-1-ol + Hydrochloric acid (R05369, EC 3.8.1.5). Catalysed by haloalkane dehalogenase: dhaA (SmB9_00360).
* 2,4,5-Trichloro-2,5-cyclohexadiene-1-ol => 2,5-Dichloro-2,5-cyclohexadiene-1,4-diol. 2,4,5-Trichloro-2,5-cyclohexadiene-1-ol + H2O <=> 2,5-Dichloro-2,5-cyclohexadiene-1,4-diol + Hydrochloric acid (R05370, EC 3.8.1.5). Catalysed by haloalkane dehalogenase: dhaA.
* 2,5-Dichloro-carboxymethylenebut-2-en-4-olide => 2,5-Dichloro-4-oxohex-2-enedioate. 2,5-Dichloro-carboxymethylenebut-2-en-4-olide + H2O <=> 2,5-Dichloro-4-oxohex-2-enedioate (R06835, EC 3.1.1.45). Catalysed by carboxymethylenebutenolidase: SmB9_24480.
* 2,5-Dichloro-4-oxohex-2-enedioate => 2-Chloro-3-oxoadipate. 2,5-Dichloro-4-oxohex-2-enedioate + 2 NADH + 2 H+ <=> 2-Chloro-3-oxoadipate + Hydrochloric acid + 2 NAD+ (R06848, EC 1.3.1.32). Catalysed by maleylacetate reductase: SmB9_21830.
* Chloroacetic acid => Glycolate. Chloroacetic acid + H2O <=> Glycolate + Hydrochloric acid (R05287, EC 3.8.1.2). Catalysed by 2-haloacid dehalogenase: SmB9_11050, hadL_1 (SmB9_17430), hadL_2 (SmB9_17480).
* cis-2-Chloro-4-carboxymethylenebut-2-en-1,4-olide => 2-Chloromaleylacetate. cis-2-Chloro-4-carboxymethylenebut-2-en-1,4-olide + H2O <=> 2-Chloromaleylacetate (R05511, EC 3.1.1.45). Catalysed by carboxymethylenebutenolidase: SmB9_24480.
* trans-4-Carboxymethylenebut-2-en-4-olide => 2-Maleylacetate. trans-4-Carboxymethylenebut-2-en-4-olide + H2O <=> 2-Maleylacetate (R06838, EC 3.1.1.45). Catalysed by carboxymethylenebutenolidase: SmB9_24480.
* cis-4-Carboxymethylenebut-2-en-4-olide => 2-Maleylacetate. cis-4-Carboxymethylenebut-2-en-4-olide + H2O <=> 2-Maleylacetate (R03893, EC 3.1.1.45). Catalysed by carboxymethylenebutenolidase: SmB9_24480.
* Protoanemonin => cis-Acetylacrylate. Protoanemonin + H2O <=> cis-Acetylacrylate (R05510, EC 3.1.1.45). Catalysed by carboxymethylenebutenolidase: SmB9_24480.
* beta-1,2,3,4,5,6-Hexachlorocyclohexane => beta-2,3,4,5,6-Pentachlorocyclohexanol. beta-1,2,3,4,5,6-Hexachlorocyclohexane + H2O <=> beta-2,3,4,5,6-Pentachlorocyclohexanol + Hydrochloric acid (R07669, EC 3.8.1.5). Catalysed by haloalkane dehalogenase: dhaA.
* beta-2,3,4,5,6-Pentachlorocyclohexanol => beta-2,3,5,6-Tetrachloro-1,4-cyclohexanediol. beta-2,3,4,5,6-Pentachlorocyclohexanol + H2O <=> beta-2,3,5,6-Tetrachloro-1,4-cyclohexanediol + Hydrochloric acid (R07670, EC 3.8.1.5). Catalysed by haloalkane dehalogenase: dhaA.
* 2,3,5-Trichlorodienelactone => 2,3,5-Trichloromaleylacetate. 2,3,5-Trichlorodienelactone + H2O <=> 2,3,5-Trichloromaleylacetate (R09136, EC 3.1.1.45). Catalysed by carboxymethylenebutenolidase: SmB9_24480.
* 2,3,5-Trichloromaleylacetate => 2,4-Dichloro-3-oxoadipate. 2,3,5-Trichloromaleylacetate + 2 NADH + 2 H+ <=> 2,4-Dichloro-3-oxoadipate + 2 NAD+ + Hydrochloric acid (R09137, EC 1.3.1.32). Catalysed by maleylacetate reductase: SmB9_21830.
* 2,3,5-Trichloromaleylacetate => 2,4-Dichloro-3-oxoadipate. 2,3,5-Trichloromaleylacetate + 2 NADPH + 2 H+ <=> 2,4-Dichloro-3-oxoadipate + 2 NADP+ + Hydrochloric acid (R09138, EC 1.3.1.32). Catalysed by maleylacetate reductase: SmB9_21830.
